A KEGG organism pathway
Organism: Candidatus Reidiella endopervernicosa (Prokaryotes > Bacteria > other Gammaproteobacteria > Reidiella)
The steps and any description are KEGG's general ones. This genome's genes are matched to them by orthology.

## Reactions
* L-Glutamate => L-Glutamyl 5-phosphate. ATP + L-Glutamate <=> ADP + L-Glutamyl 5-phosphate (R00239, EC 2.7.2.11). Catalysed by glutamate 5-kinase: HUE57_16630.
* L-Glutamyl 5-phosphate => L-Glutamate 5-semialdehyde. L-Glutamate 5-semialdehyde + Orthophosphate + NADP+ <=> L-Glutamyl 5-phosphate + NADPH + H+ (R03313, EC 1.2.1.41). Catalysed by glutamate-5-semialdehyde dehydrogenase: HUE57_07390.

Name of this pathway: Carbapenem biosynthesis - Candidatus Reidiella endopervernicosa
KEGG pathway rev00332
Class: Metabolism > Biosynthesis of other secondary metabolites
